Pseudomonas_chlororaphis_subsp__chlororaphis_GP72_SEED_model (auz107/DS_Lab): Ubiquinone and other terpenoid-quinone biosynthesis
Organism: Pseudomonas chlororaphis
13 reactions and 12 genes.
The model file names no subsystems; reactions are grouped by the subsystem or pathway that their identifiers have in BiGG, VMH, KEGG or MetaCyc, so a group may be only a fragment of its pathway.

1. rxn04674, EC 2.1.1.-
   S-Adenosyl-L-methionine + Demethylphylloquinone -> H+ + S-Adenosyl-homocysteine + Vitamin K1  (cytosol_0)
   Genes: kb|g.24349.CDS.4663

2. L-Tyrosine:2-oxoglutarate aminotransferase, EC 2.6.1.5
   2-Oxoglutarate + L-Tyrosine <-> p-hydroxyphenylpyruvate + L-Glutamate  (cytosol_0)
   Genes: kb|g.24349.CDS.5285 or (kb|g.24349.CDS.601 and kb|g.24349.CDS.4114)

3. rxn03397_c0, EC 2.1.1.-
   S-Adenosyl-L-methionine + 2-Octaprenyl-6-methoxy-1,4-benzoquinone -> H+ + 2-Octaprenyl-3-methyl-6-methoxy-1,4-benzoquinone + S-Adenosyl-homocysteine  (cytosol_0)
   Genes: kb|g.24349.CDS.4663

4. 2-Octaprenyl-3-methyl-6-methoxy-1,4-benzoquinone ,NADPH2:oxygen, EC 1.14.13.-
   2-Octaprenyl-3-methyl-6-methoxy-1,4-benzoquinone + O2 + NADPH -> NADP + H2O + 2-Octaprenyl-3-methyl-5-hydroxy-6-methoxy-1,4-benzoquinone  (cytosol_0)
   Genes: kb|g.24349.CDS.1783 or kb|g.24349.CDS.2731

5. 3-demethylubiquinone-9 3-o-methyltransferase, EC 2.1.1.64
   2-Octaprenyl-3-methyl-5-hydroxy-6-methoxy-1,4-benzoquinone + S-Adenosyl-L-methionine -> Ubiquinone-8 + S-Adenosyl-homocysteine  (cytosol_0)
   Genes: unknown gene

6. chorismate pyruvate-lyase (4-hydroxybenzoate-forming), EC 4.1.3.40
   Chorismate -> 4-Hydroxybenzoate + Pyruvate  (cytosol_0)
   Genes: kb|g.24349.CDS.2846

7. Hydroxybenzoate octaprenyltransferase, EC 2.5.1.-
   4-Hydroxybenzoate + Farnesylfarnesylgeraniol -> 3-Octaprenyl-4-hydroxybenzoate + PPi  (cytosol_0)
   Genes: kb|g.24349.CDS.2722

8. Octaprenyl-hydroxybenzoate decarboxylase, EC 4.1.1.-
   3-Octaprenyl-4-hydroxybenzoate + H+ -> CO2 + 2-Octaprenylphenol  (cytosol_0)
   Genes: kb|g.24349.CDS.1333 or kb|g.24349.CDS.2480

9. rxn03394, EC 1.14.13.-
   H+ + O2 + 2-Octaprenylphenol + NADPH -> NADP + H2O + 2-Octaprenyl-6-hydroxyphenol  (cytosol_0)
   Genes: kb|g.24349.CDS.4678 or kb|g.24349.CDS.1414

10. 2-octaprenyl-6-hydroxyphenol methylase, EC 2.1.1.64
   S-Adenosyl-L-methionine + 2-Octaprenyl-6-hydroxyphenol -> 2-Octaprenyl-6-methoxyphenol + H+ + S-Adenosyl-homocysteine  (cytosol_0)
   Genes: unknown gene

11. O-succinylbenzoate-CoA synthase, EC 4.2.1.-
   SHCHC -> Succinylbenzoate + H2O  (cytosol_0)
   Genes: unknown gene

12. O-Succinylbenzoate:CoA ligase (AMP-forming), EC 6.2.1.26
   Succinylbenzoate + H+ + ATP + CoA -> AMP + Succinylbenzoyl-CoA + PPi  (cytosol_0)
   Genes: unknown gene

13. Chorismate hydroxymutase, EC 5.4.99.6
   Chorismate -> Isochorismate  (cytosol_0)
   Genes: unknown gene

Genes: kb|g.24349.CDS.1783, kb|g.24349.CDS.2731, kb|g.24349.CDS.4663, kb|g.24349.CDS.5285, kb|g.24349.CDS.601, kb|g.24349.CDS.4114, kb|g.24349.CDS.2846, kb|g.24349.CDS.1333, kb|g.24349.CDS.2480, kb|g.24349.CDS.4678, kb|g.24349.CDS.1414, kb|g.24349.CDS.2722